Fatty acid biosynthesis in Faecalibacterium hattorii

Class: Lipid metabolism. Proteins placed by automatic annotation (unreviewed entries).

Member: beta-ketoacyl-[acyl-carrier-protein] synthase III (EC 2.3.1.180). Genes: fabH (C4N23_10605, A0A329UAJ0)
  malonyl-[ACP] + acetyl-CoA + H(+) = 3-oxobutanoyl-[ACP] + CO2 + CoA [RHEA:12080]
Member: 3-oxoacyl-[acyl-carrier-protein] reductase (EC 1.1.1.100). Genes: fabG (C4N23_10585, A0A329U8P3)
  a (3R)-hydroxyacyl-[ACP] + NADP(+) = a 3-oxoacyl-[ACP] + NADPH + H(+) [RHEA:17397]
Member: beta-ketoacyl-[acyl-carrier-protein] synthase I (EC 2.3.1.41); beta-ketoacyl-[acyl-carrier-protein] synthase II (EC 2.3.1.179). Genes: fabF (C4N23_10580, A0A329U7R6)
  a fatty acyl-[ACP] + malonyl-[ACP] + H(+) = a 3-oxoacyl-[ACP] + holo-[ACP] + CO2 [RHEA:22836]
  (9Z)-hexadecenoyl-[ACP] + malonyl-[ACP] + H(+) = 3-oxo-(11Z)-octadecenoyl-[ACP] + holo-[ACP] + CO2 [RHEA:55040]
Other members. Genes: acpP (C4N23_10620, A0A173ZVY1), acpP (C4N23_06825, A0A329ULR7), acpP (C4N23_04270, A0A329UP28)
